Organism: Mesorhizobium amorphae CCNWGS0123. Proteins placed by automatic annotation (unreviewed entries).

Member: L-rhamnose mutarotase (EC 5.1.3.32). Genes: rhaM (MEA186_24260, G6YFU8)
  alpha-L-rhamnose = beta-L-rhamnose [RHEA:25584]

Pathway: L-rhamnose metabolism (carbohydrate metabolism) in Mesorhizobium amorphae CCNWGS0123.
